Organism: Halosimplex rubrum R27, genome GCF_013415885.1 (Euryarchaeota); 3 of 4 orthologous groups of one pathway present.

- SerA, Phosphoglycerate dehydrogenase (COG0111; EC 1.1.1.95): HZS55_RS03570 (WP_179910375.1, 529 aa), HZS55_RS10680 (WP_179911655.1, 326 aa), HZS55_RS17045 (WP_179908771.1, 327 aa), HZS55_RS19455 (WP_179909204.1, 324 aa), HZS55_RS21155 (WP_179909512.1, 313 aa), HZS55_RS21505 (WP_179909573.1, 320 aa)
- SerB, Phosphoserine phosphatase (COG0560; EC 3.1.3.3): HZS55_RS03650 (WP_179910391.1, 229 aa)
- GlyA, Glycine/serine hydroxymethyltransferase (COG0112; EC 2.1.2.1): HZS55_RS18325 (WP_179909002.1, 424 aa)
Not found in this genome: SerC (COG1932)

Pathway or system: Serine biosynthesis.
